Pathway: Oxytocin signaling pathway - Rousettus aegyptiacus (Egyptian rousette)
KEGG pathway ray04921
Organism: Rousettus aegyptiacus (Egyptian rousette) (Eukaryotes > Animals > Mammals > Chiroptera)
The steps and any description are KEGG's general ones. This genome's genes are matched to them by orthology.
Class: Organismal Systems > Endocrine system

Oxytocin (OT) is a nonapeptide synthesized by the magno-cellular neurons located in the supraoptic (SON) and paraventricular (PVN) nuclei of the hypothalamus. It exerts a wide variety of central and peripheral effects. However, its best-known and most well-established roles are stimulation of uterine contractions during parturition and milk release during lactation. Oxytocin also influences cardiovascular regulation and various social behaviors. The actions of OT are all mediated by one type of OT receptor (OTR). This is a transmembrane receptor belonging to the G-protein-coupled receptor superfamily. The main signaling pathway is the Gq/PLC/Ins3 pathway, but the MAPK and the RhoA/Rho kinase pathways are also activated, contributing to increased prostaglandin production and direct contractile effect on myometrial cells. In the cardiovascular system, OTR is associated with the ANP-cGMP and NO-cGMP pathways, which reduce the force and rate of contraction and increase vasodilatation.

## Interactions and regulation (reference wiring, genes placed by orthology)
MAP2K5 activates MAPK7 by phosphorylation.
MAPK7 induces expression of PTGS2, MEF2C, JUN, CCND1, FOS and ELK1.
OXT activates OXTR.
OXTR activates GNAQ, GNAS/107500068 [GNAS], GNAI3 group (GNAI3, GNAI1, GNAI2, GNAO1) and CACNA1C group (CACNA1C, CACNA1D, CACNA1F, CACNA1S, CACNB1, CACNB2, CACNB3, CACNB4, CACNA2D1, CACNA2D2, CACNA2D3, CACNA2D4, CACNG1, CACNG2, CACNG3, CACNG4, CACNG5, CACNG6, CACNG7, CACNG8).
OXTR indirectly activates RHOA.
GNAQ activates HRAS/KRAS/NRAS and PLCB1 group (PLCB1, PLCB4, PLCB3, PLCB2).
GNAQ inhibits KCNJ2 group (KCNJ2, KCNJ12, KCNJ4, KCNJ14).
HRAS/KRAS/NRAS activates RAF1.
RAF1 activates MAP2K1/MAP2K2 by phosphorylation.
MAP2K1/MAP2K2 activates MAPK3/MAPK1 by phosphorylation.
MAPK3/MAPK1 activates PLA2G4A group (PLA2G4A, PLA2G4E, PLA2G4B, PLA2G4F, PLA2G4D, 107514503 [PLA2G4]) by phosphorylation.
MAPK3/MAPK1 induces expression of PTGS2, MEF2C, JUN, CCND1, FOS and ELK1.
PLA2G4A group activates Arachidonate.
PLCB1 group activates Diacylglycerol and D-myo-Inositol 1,4,5-trisphosphate.
D-myo-Inositol 1,4,5-trisphosphate activates ITPR1/ITPR2/ITPR3.
Diacylglycerol activates PRKCA/PRKCB/PRKCG.
PRKCA/PRKCB/PRKCG activates CD38 and EEF2K.
PRKCA/PRKCB/PRKCG activates RAF1 by phosphorylation.
CD38 activates Cyclic ADP-ribose.
Cyclic ADP-ribose activates TRPM2 and RYR1/RYR2/RYR3.
EEF2K inhibits EEF2 by phosphorylation.
RHOA activates ROCK1/ROCK2.
ROCK1/ROCK2 inhibits PPP1CB group (PPP1CB, PPP1CA, PPP1CC, PPP1R12A, PPP1R12B, PPP1R12C) by phosphorylation.
PPP1CB group activates MYL6/MYL6B/MYL9 by dephosphorylation.
GNAI3 group activates KCNJ3 group (KCNJ3, KCNJ6, KCNJ9, KCNJ5).
GNAI3 group inhibits ADCY1 group (ADCY1, ADCY2, ADCY3, ADCY4, ADCY5, ADCY6, ADCY7, ADCY8, ADCY9).
GNAI3 group indirectly activates PLCB1 group, PIK3CG/PIK3R5/PIK3R6 and SRC.
ADCY1 group activates 3',5'-Cyclic AMP.
3',5'-Cyclic AMP activates PRKACA/PRKACB.
PIK3CG/PIK3R5/PIK3R6 indirectly activates EGFR.
EGFR indirectly activates MAPK3/MAPK1.
MAPK3/MAPK1 induces expression of CDKN1A.
PLCB1 group indirectly activates EGFR.
SRC indirectly activates EGFR.
GNAS/107500068 [GNAS] activates ADCY1 group.
Calcium cation activates PRKCA/PRKCB/PRKCG and CALM2 group (CALM2, CALML4, CALM1, CALM3, 107501627 [CALM]).
CALM2 group activates PPP3CB group (PPP3CB, PPP3CA, PPP3CC, PPP3R1, PPP3R2), CAMKK2, CAMK1 group (CAMK1, CAMK1G, CAMK1D, CAMK2D, CAMK2B, CAMK2A, CAMK2G, CAMK4) and MYLK4/MYLK2/MYLK.
PPP3CB group activates NFATC1 group (NFATC1, NFATC2, NFATC3, NFATC4, 107498687 [NFATC2]) by dephosphorylation.
NFATC1 group induces expression of PTGS2, RGS2 and RCAN1/107520360 [RCAN1].
CAMK1 group activates NOS3.
NOS3 activates Nitric oxide.
Nitric oxide activates GUCY1A1 group (GUCY1A1, GUCY1A2, GUCY1B1, 107509998 [GUCY1B]).
GUCY1A1 group activates 3',5'-Cyclic GMP.
CAMKK2 activates PRKAA2 group (PRKAA2, PRKAA1, PRKAB1, PRKAB2, PRKAG1, PRKAG3, PRKAG2).
MYLK4/MYLK2/MYLK activates MYL6/MYL6B/MYL9 by phosphorylation.
ACTG1/ACTB binds MYL6/MYL6B/MYL9.
NPR1/NPR2 activates 3',5'-Cyclic GMP.

## Genes
OXT (107515029): oxytocin-neurophysin 1 [K05243]
OXTR (107504952): oxytocin receptor [K04229]
GNAQ (107517194): guanine nucleotide-binding protein G(q) subunit alpha [K04634]
HRAS (107507127): GTPase HRas isoform X1 [K02833]
KRAS (107497434): GTPase KRas isoform X1 [K07827]
NRAS (107499847): LOW QUALITY PROTEIN: GTPase NRas [K07828]
RAF1 (107519729): RAF proto-oncogene serine/threonine-protein kinase isoform X1 [K04366; EC 2.7.11.1]
MAP2K1 (107508942): dual specificity mitogen-activated protein kinase kinase 1 isoform X1 [K04368; EC 2.7.12.2]
MAP2K2 (107510634): dual specificity mitogen-activated protein kinase kinase 2 isoform X1 [K04369; EC 2.7.12.2]
MAPK3 (107515836): mitogen-activated protein kinase 3 isoform X1 [K04371; EC 2.7.11.24]
MAPK1 (107497830): mitogen-activated protein kinase 1 [K04371; EC 2.7.11.24]
107514503: cytosolic phospholipase A2 beta-like isoform X1 [K16342; EC 3.1.1.4]
PLA2G4A (107521615): cytosolic phospholipase A2 [K16342; EC 3.1.1.4]
PLA2G4E (107510914): cytosolic phospholipase A2 epsilon [K16342; EC 3.1.1.4]
PLA2G4B (107510922): cytosolic phospholipase A2 beta isoform X4 [K16342; EC 3.1.1.4]
PLA2G4F (107510924): cytosolic phospholipase A2 zeta isoform X2 [K16342; EC 3.1.1.4]
PLA2G4D (107510925): cytosolic phospholipase A2 delta [K16342; EC 3.1.1.4]
PTGS2 (107521616): prostaglandin G/H synthase 2 [K11987; EC 1.14.99.1]
MAP2K5 (107508930): dual specificity mitogen-activated protein kinase kinase 5 isoform X1 [K04463; EC 2.7.12.2]
MAPK7 (107511070): mitogen-activated protein kinase 7 isoform X2 [K04464; EC 2.7.11.24]
JUN (107518352): transcription factor AP-1 [K04448]
FOS (107498912): proto-oncogene c-Fos [K04379]
MEF2C (107497138): myocyte-specific enhancer factor 2C isoform X1 [K04454]
CCND1 (107503391): G1/S-specific cyclin-D1 [K04503]
ELK1 (107509357): ETS domain-containing protein Elk-1 [K04375]
RYR1 (107520956): ryanodine receptor 1 isoform X2 [K04961]
RYR2 (107520024): ryanodine receptor 2 isoform X1 [K04962]
RYR3 (107518789): ryanodine receptor 3 [K04963]
CD38 (107507351): ADP-ribosyl cyclase/cyclic ADP-ribose hydrolase 1 isoform X1 [K01242; EC 3.2.2.6, 2.4.99.20]
TRPM2 (107510207): LOW QUALITY PROTEIN: transient receptor potential cation channel subfamily M member 2 [K04977; EC 3.6.1.13]
KCNJ2 (107510275): inward rectifier potassium channel 2 isoform X1 [K04996]
KCNJ12 (107506758): ATP-sensitive inward rectifier potassium channel 12 [K05005]
KCNJ4 (107519298): inward rectifier potassium channel 4 [K04998]
KCNJ14 (107498866): ATP-sensitive inward rectifier potassium channel 14 [K05007]
PLCB1 (107506114): 1-phosphatidylinositol 4,5-bisphosphate phosphodiesterase beta-1 isoform X1 [K05858; EC 3.1.4.11]
PLCB4 (107519930): 1-phosphatidylinositol 4,5-bisphosphate phosphodiesterase beta-4 isoform X1 [K05858; EC 3.1.4.11]
PLCB3 (107497081): 1-phosphatidylinositol 4,5-bisphosphate phosphodiesterase beta-3 [K05858; EC 3.1.4.11]
PLCB2 (107514464): 1-phosphatidylinositol 4,5-bisphosphate phosphodiesterase beta-2 isoform X1 [K05858; EC 3.1.4.11]
PRKCA (107510307): protein kinase C alpha type isoform X1 [K02677; EC 2.7.11.13]
PRKCB (107516091): protein kinase C beta type isoform X1 [K19662; EC 2.7.11.13]
PRKCG (107503061): protein kinase C gamma type isoform X2 [K19663; EC 2.7.11.13]
EEF2K (107516081): eukaryotic elongation factor 2 kinase isoform X1 [K08292; EC 2.7.11.20]
EEF2 (107520118): elongation factor 2 [K03234]
CACNA1C (107500540): voltage-dependent L-type calcium channel subunit alpha-1C isoform X1 [K04850]
CACNA1D (107516535): voltage-dependent L-type calcium channel subunit alpha-1D isoform X12 [K04851]
CACNA1F (107514999): voltage-dependent L-type calcium channel subunit alpha-1F isoform X1 [K04853]
CACNA1S (107513628): voltage-dependent L-type calcium channel subunit alpha-1S [K04857]
CACNB1 (107520701): voltage-dependent L-type calcium channel subunit beta-1 isoform X1 [K04862]
CACNB2 (107513663): voltage-dependent L-type calcium channel subunit beta-2 isoform X1 [K04863]
CACNB3 (107514227): voltage-dependent L-type calcium channel subunit beta-3 isoform X1 [K04864]
CACNB4 (107513916): voltage-dependent L-type calcium channel subunit beta-4 isoform X1 [K04865]
CACNA2D1 (107501281): voltage-dependent calcium channel subunit alpha-2/delta-1 isoform X1 [K04858]
CACNA2D2 (107513293): LOW QUALITY PROTEIN: voltage-dependent calcium channel subunit alpha-2/delta-2 [K04859]
CACNA2D3 (107516533): LOW QUALITY PROTEIN: voltage-dependent calcium channel subunit alpha-2/delta-3 [K04860]
CACNA2D4 (107500543): voltage-dependent calcium channel subunit alpha-2/delta-4 [K04861]
CACNG1 (107510248): voltage-dependent calcium channel gamma-1 subunit [K04866]
CACNG2 (107519239): voltage-dependent calcium channel gamma-2 subunit [K04867]
CACNG3 (107508836): voltage-dependent calcium channel gamma-3 subunit [K04868]
CACNG4 (107510310): voltage-dependent calcium channel gamma-4 subunit [K04869]
CACNG5 (107510308): voltage-dependent calcium channel gamma-5 subunit [K04870]
CACNG6 (107503034): voltage-dependent calcium channel gamma-6 subunit [K04871]
CACNG7 (107503063): voltage-dependent calcium channel gamma-7 subunit [K04872]
CACNG8 (107503036): LOW QUALITY PROTEIN: voltage-dependent calcium channel gamma-8 subunit [K04873]
ITPR1 (107504134): inositol 1,4,5-trisphosphate receptor type 1 isoform X1 [K04958]
ITPR2 (107497427): inositol 1,4,5-trisphosphate receptor type 2 isoform X1 [K04959]
ITPR3 (107511965): inositol 1,4,5-trisphosphate receptor type 3 isoform X1 [K04960]
CALM2 (107509556): calmodulin-2 [K02183]
CALML4 (107508927): calmodulin-like protein 4 isoform X2 [K02183]
CALM1 (107515457): calmodulin-1 [K02183]
CALM3 (107516034): calmodulin-3 [K02183]
107501627: calmodulin-like protein 5 [K02183]
PPP3CB (107516843): serine/threonine-protein phosphatase 2B catalytic subunit beta isoform isoform X1 [K04348; EC 3.1.3.16]
PPP3CA (107517885): serine/threonine-protein phosphatase 2B catalytic subunit alpha isoform isoform X3 [K04348; EC 3.1.3.16]
PPP3CC (107509227): serine/threonine-protein phosphatase 2B catalytic subunit gamma isoform isoform X1 [K04348; EC 3.1.3.16]
PPP3R1 (107506933): calcineurin subunit B type 1 [K06268]
PPP3R2 (107499586): calcineurin subunit B type 2 [K06268]
NFATC1 (107500851): nuclear factor of activated T-cells, cytoplasmic 1 isoform X2 [K04446]
NFATC2 (107510349): nuclear factor of activated T-cells, cytoplasmic 2 isoform X1 [K17332]
107498687: nuclear factor of activated T-cells, cytoplasmic 2-like isoform X1 [K17332]
NFATC3 (107520480): nuclear factor of activated T-cells, cytoplasmic 3 isoform X1 [K17333]
NFATC4 (107498045): nuclear factor of activated T-cells, cytoplasmic 4 isoform X1 [K17334]
RGS2 (107498959): regulator of G-protein signaling 2 [K18154]
RCAN1 (107520373): calcipressin-1 isoform X2 [K17901]
107520360: uncharacterized protein LOC107520360 [K17901]
CAMKK2 (107515245): calcium/calmodulin-dependent protein kinase kinase 2 isoform X1 [K07359; EC 2.7.11.17]
PRKAA2 (107518350): 5'-AMP-activated protein kinase catalytic subunit alpha-2 isoform X1 [K07198; EC 2.7.11.31]
PRKAA1 (107512438): 5'-AMP-activated protein kinase catalytic subunit alpha-1 isoform X1 [K07198; EC 2.7.11.31]
PRKAB1 (107513175): 5'-AMP-activated protein kinase subunit beta-1 [K07199]
PRKAB2 (107500976): 5'-AMP-activated protein kinase subunit beta-2 isoform X1 [K07199]
PRKAG1 (107514235): 5'-AMP-activated protein kinase subunit gamma-1 isoform X1 [K07200]
PRKAG3 (107516736): 5'-AMP-activated protein kinase subunit gamma-3 isoform X4 [K07200]
PRKAG2 (107520302): 5'-AMP-activated protein kinase subunit gamma-2 isoform X1 [K07200]
CAMK1 (107504874): calcium/calmodulin-dependent protein kinase type 1 isoform X1 [K08794; EC 2.7.11.17]
CAMK1G (107517631): calcium/calmodulin-dependent protein kinase type 1G [K08794; EC 2.7.11.17]
CAMK1D (107504850): calcium/calmodulin-dependent protein kinase type 1D isoform X1 [K08794; EC 2.7.11.17]
CAMK2D (107510894): calcium/calmodulin-dependent protein kinase type II subunit delta isoform X1 [K04515; EC 2.7.11.17]
CAMK2B (107512385): calcium/calmodulin-dependent protein kinase type II subunit beta isoform X1 [K04515; EC 2.7.11.17]
CAMK2A (107497167): calcium/calmodulin-dependent protein kinase type II subunit alpha isoform X1 [K04515; EC 2.7.11.17]
CAMK2G (107498266): calcium/calmodulin-dependent protein kinase type II subunit gamma isoform X1 [K04515; EC 2.7.11.17]
CAMK4 (107506545): calcium/calmodulin-dependent protein kinase type IV isoform X1 [K05869; EC 2.7.11.17]
NOS3 (107520319): nitric oxide synthase, endothelial isoform X1 [K13242; EC 1.14.13.39]
GUCY1A1 (107507549): guanylate cyclase soluble subunit alpha-1 [K12318; EC 4.6.1.2]
GUCY1A2 (107518221): guanylate cyclase soluble subunit alpha-2 [K12318; EC 4.6.1.2]
GUCY1B1 (107507550): guanylate cyclase soluble subunit beta-1 isoform X1 [K12319; EC 4.6.1.2]
107509998: guanylate cyclase soluble subunit beta-2-like [K12319; EC 4.6.1.2]
NPR1 (107509091): atrial natriuretic peptide receptor 1 [K12323; EC 4.6.1.2]
NPR2 (107502774): atrial natriuretic peptide receptor 2 isoform X1 [K12324; EC 4.6.1.2]
MYLK4 (107516607): myosin light chain kinase family member 4 isoform X1 [K00907; EC 2.7.11.18]
MYLK2 (107512864): myosin light chain kinase 2, skeletal/cardiac muscle [K00907; EC 2.7.11.18]
MYLK (107518034): myosin light chain kinase, smooth muscle isoform X1 [K00907; EC 2.7.11.18]
MYL6 (107521249): myosin light polypeptide 6 isoform X1 [K12751]
MYL6B (107521248): myosin light chain 6B [K12751]
MYL9 (107512613): myosin regulatory light polypeptide 9 [K12755]
ACTG1 (107520262): actin, cytoplasmic 2 [K05692]
ACTB (107515934): actin, cytoplasmic 1 [K05692]
RHOA (107513350): transforming protein RhoA [K04513]
ROCK1 (107520580): rho-associated protein kinase 1 isoform X1 [K04514; EC 2.7.11.39]
ROCK2 (107501194): rho-associated protein kinase 2 isoform X1 [K17388; EC 2.7.11.39]
PPP1CB (107511165): serine/threonine-protein phosphatase PP1-beta catalytic subunit [K06269; EC 3.1.3.16]
PPP1CA (107503728): serine/threonine-protein phosphatase PP1-alpha catalytic subunit [K06269; EC 3.1.3.16]
PPP1CC (107513247): serine/threonine-protein phosphatase PP1-gamma catalytic subunit [K06269; EC 3.1.3.16]
PPP1R12A (107503696): protein phosphatase 1 regulatory subunit 12A isoform X1 [K06270]
PPP1R12B (107502991): protein phosphatase 1 regulatory subunit 12B isoform X1 [K12329]
PPP1R12C (107515441): protein phosphatase 1 regulatory subunit 12C isoform X1 [K17457]
107500068: neuroendocrine secretory protein 55-like [K04632]
GNAS (107500067): guanine nucleotide-binding protein G(s) subunit alpha isoform X1 [K04632]
ADCY1 (107512406): adenylate cyclase type 1 isoform X1 [K08041; EC 4.6.1.1]
ADCY2 (107502700): adenylate cyclase type 2 [K08042; EC 4.6.1.1]
ADCY3 (107498506): adenylate cyclase type 3 isoform X2 [K08043; EC 4.6.1.1]
ADCY4 (107498014): adenylate cyclase type 4 isoform X7 [K08044; EC 4.6.1.1]
ADCY5 (107518038): adenylate cyclase type 5 isoform X1 [K08045; EC 4.6.1.1]
ADCY6 (107514224): adenylate cyclase type 6 isoform X1 [K08046; EC 4.6.1.1]
ADCY7 (107512248): adenylate cyclase type 7 isoform X1 [K08047; EC 4.6.1.1]
ADCY8 (107497689): adenylate cyclase type 8 isoform X1 [K08048; EC 4.6.1.1]
ADCY9 (107521680): adenylate cyclase type 9 [K08049; EC 4.6.1.1]
PRKACA (107519437): cAMP-dependent protein kinase catalytic subunit alpha [K04345; EC 2.7.11.11]
PRKACB (107511590): cAMP-dependent protein kinase catalytic subunit beta isoform X1 [K04345; EC 2.7.11.11]
GNAI3 (107516134): guanine nucleotide-binding protein G(i) subunit alpha [K04630]
GNAI1 (107518173): guanine nucleotide-binding protein G(i) subunit alpha-1 [K04630]
GNAI2 (107513376): guanine nucleotide-binding protein G(i) subunit alpha-2 [K04630]
GNAO1 (107499654): guanine nucleotide-binding protein G(o) subunit alpha isoform X2 [K04534]
PIK3CG (107511488): phosphatidylinositol 4,5-bisphosphate 3-kinase catalytic subunit gamma isoform isoform X1 [K21289; EC 2.7.1.153]
PIK3R5 (107515658): phosphoinositide 3-kinase regulatory subunit 5 isoform X1 [K21290]
PIK3R6 (107515659): phosphoinositide 3-kinase regulatory subunit 6 isoform X1 [K21290]
SRC (107512598): proto-oncogene tyrosine-protein kinase Src isoform X1 [K05704; EC 2.7.10.2]
KCNJ3 (107521176): G protein-activated inward rectifier potassium channel 1 isoform X1 [K04997]
KCNJ6 (107499288): G protein-activated inward rectifier potassium channel 2 isoform X1 [K05000]
KCNJ9 (107507932): G protein-activated inward rectifier potassium channel 3 [K05002]
KCNJ5 (107507814): G protein-activated inward rectifier potassium channel 4 isoform X1 [K04999]
EGFR (107498193): epidermal growth factor receptor isoform X1 [K04361; EC 2.7.10.1]
CDKN1A (107514682): cyclin-dependent kinase inhibitor 1 [K06625]

## Compounds on the reference map, across all species
Calcium cation; Diacylglycerol; Arachidonate; Potassium cation; Prostaglandin H2; Nitric oxide; 3',5'-Cyclic AMP; Prostaglandin E2; Prostaglandin F2alpha; 3',5'-Cyclic GMP; D-myo-Inositol 1,4,5-trisphosphate; Cyclic ADP-ribose

## Related pathways
Arachidonic acid metabolism; MAPK signaling pathway; Calcium signaling pathway; Cell cycle
